Valine, leucine and isoleucine degradation - Candidatus Hoaglandella endobia
KEGG pathway hed00280
Organism: Candidatus Hoaglandella endobia (Prokaryotes > Bacteria > Enterobacteria > Hoaglandella)
Projected from a reference pathway through KEGG orthologs, so not all of it need apply to this organism.
Class: Metabolism > Amino acid metabolism

[Reactions]
Enzyme N6-(dihydrolipoyl)lysine => Enzyme N6-(lipoyl)lysine. Enzyme N6-(dihydrolipoyl)lysine + NAD+ <=> Enzyme N6-(lipoyl)lysine + NADH + H+ (R07618, EC 1.8.1.4). Catalysed by dihydrolipoyl dehydrogenase: lpdA (TPER_HE00362).
